L-threonine biosynthesis in Actinosynnema mirum DSM 43827

Class: Amino-acid biosynthesis. Proteins placed by automatic annotation (unreviewed entries).

Sub-pathway: L-threonine from L-aspartate
Step 1 of 5: aspartate kinase (EC 2.7.2.4). Genes: Amir_0217 (C6WF56)
  L-aspartate + ATP = 4-phospho-L-aspartate + ADP [RHEA:23776]
Step 2 of 5: aspartate-semialdehyde dehydrogenase (EC 1.2.1.11). Genes: asd (Amir_0218, C6WF57)
  L-aspartate 4-semialdehyde + phosphate + NADP(+) = 4-phospho-L-aspartate + NADPH + H(+) [RHEA:24284]
Step 3 of 5: homoserine dehydrogenase (EC 1.1.1.3). Genes: Amir_6156 (C6WHL4)
  L-homoserine + NAD(+) = L-aspartate 4-semialdehyde + NADH + H(+) [RHEA:15757]
  L-homoserine + NADP(+) = L-aspartate 4-semialdehyde + NADPH + H(+) [RHEA:15761]
Step 4 of 5: homoserine kinase (EC 2.7.1.39). Genes: thrB (Amir_6154, C6WHL2)
  L-homoserine + ATP = O-phospho-L-homoserine + ADP + H(+) [RHEA:13985]
Step 5 of 5: threonine synthase (EC 4.2.3.1). Genes: Amir_6155 (C6WHL3)
  O-phospho-L-homoserine + H2O = L-threonine + phosphate [RHEA:10840]
